Sensory Perception

Organism: Canis familiaris
Source: Reactome R-CFA-9709957; GO: sensory perception (GO:0007600)

Inferred computationally, by protein orthology, from the curated human pathway; names of forms and residue numbers follow that pathway's proteins.

Evidence (PubMed): 26574505, 28655883, 28915323, 26310166, 31604564, 33250719

Child pathways:
- Olfactory Signaling Pathway
- Sensory perception of taste
- Visual phototransduction

Members (sub-pathways included) (157): A0A8I3NRE1, A0A8I3NWZ1, A0A8I3NXN7, A0A8I3NZ44, A0A8I3P117, A0A8I3PNY6, A0A8I3RYH6, ABCA4, AGRN, AKR1C3, APOA1, APOA2, APOA4, APOB, APOC2, APOC3, APOM, AWAT2, BCO1, BCO2, CAFA-T2R43, CAMKMT, CNGA1, CNGB1, CYP4V2, DHRS3, DHRS9, GNAL, GNAT3, GNB1, GNB3, GNG13, GPC1, GPC2, GPC3, GPC4, GPC5, GPC6, GPIHBP1, GRK1, GRK4, GRK7, GUCA1A, GUCA1C, GUCY2D, GUCY2F, HSD17B6, ITPR3, LOC100682759, LOC119863894, LOC119864129, LOC119874718, LOC119876365, LOC119876959, LOC119878391, LOC119878392, LOC119878667, LOC482230, LOC482553, LOC485282, LOC489342, LPL, LRAT, LRP1, LRP10, LRP12, LRP2, LRP8, MRPS10, MYO7A, OPN1LW, OPN1SW, OR10AB2, OR10G9, OR10G9C, OR10H1, OR10H5B, OR10J5, OR10S1, OR11H6, OR13C11B, OR13C3, OR14J1, OR1A1, OR1E1, OR2A25, OR2A9, OR2A9B, OR2AT2, OR2AT2B, OR2B11, OR2T1, OR2T4B, OR2T4D, OR2W1, OR2W3, OR3A1, OR4D2, OR4L1, OR4Q3, OR51AI5, OR51E2, OR51L1, OR56A4, OR56A4B, OR5AL2, OR5D14, OR5K1, OR6F1, OR6P1, OR7C1B, OR7D7, OR7G6, OR8AP1, OR8B3, OR8K54, OR8U9, PDE6A, PDE6B, PDE6G, PLB1, PPEF1, RBP1, RBP2, RBP3, RBP4, RCVRN, RDH10, RDH12, RDH16, RDH5, RHO, RLBP1, RPE65, SAG, SCNN1A, SCNN1B, SCNN1D, SCNN1G, SDC1, SDC3, SDC4, SDR9C7, STRA6, TAS1R1, TAS1R3, TAS2R1, TAS2R10, TAS2R3, TAS2R38, TAS2R39, TAS2R4, TAS2R40, TAS2R41, TAS2R5, TAS2R7, TTR